A KEGG organism pathway
Organism: Entomospira culicis (Prokaryotes > Bacteria > Spirochaetota > Entomospira)
Projected from a reference pathway through KEGG orthologs, so not all of it need apply to this organism.
Only part of this genome's gene assignments is listed here.

## Genes
dnaK (PVA46_07585): molecular chaperone DnaK [K04043]
groL (PVA46_02100): chaperonin GroEL [K04077; EC 5.6.1.7]
htpG (PVA46_05250): molecular chaperone HtpG [K04079]

Name of this pathway: Integrated stress response (ISR) signaling pathway - Entomospira culicis
KEGG pathway ecul04156
Class: Cellular Processes > Cell growth and death
